Glyoxylate and dicarboxylate metabolism in Pontibacter indicus LP100
Subsystem of EMBL GEMs Pontibacter indicus LP100, a genome-scale metabolic model of Pontibacter indicus LP100. It holds 3 reactions and 3 genes.
The model file names no subsystems; reactions are grouped by the subsystem or pathway that their identifiers have in BiGG, VMH, KEGG or MetaCyc, so a group may be only a fragment of its pathway.

reaction | equation | compartment | EC | gene rule | PMID
Glycolate oxidase | Glycolate + O2 -> Glyoxylate + Hydrogen peroxide | cytosol | 1.1.3.15 | WP_076671935.1 | -
Glyoxylate oxidase | Glyoxylate + H2O + NAD+ -> 2 H+ + NADH + Oxalate | cytosol | - | WP_083704121.1 | -
Glycine oxidase | Glycine + H2O + O2 -> Glyoxylate + Hydrogen peroxide + Ammonium | cytosol | 1.4.3.19, 1.4.3.3 | WP_076672468.1 | -